Organism: Solanum lycopersicum
Source: MapMan bin assignment (MapMan store resource 539)

Genes assigned to this bin (5):
- LOC101244165 (probable 6-phosphogluconolactonase 4, chloroplastic)
- LOC101259276 (probable 6-phosphogluconolactonase 2)
- LOC101264118 (probable 6-phosphogluconolactonase 1)
- LOC101262229 (probable 6-phosphogluconolactonase 4, chloroplastic)
- LOC101263711 (probable 6-phosphogluconolactonase 4, chloroplastic)

MapMan bin: Carbohydrate metabolism > oxidative pentose phosphate pathway > oxidative phase > 6-phosphogluconolactonase
Identifier: 3.9.1.2
Parent bin: Carbohydrate metabolism > oxidative pentose phosphate pathway > oxidative phase
